LPS lipid A biosynthesis in Parapedobacter luteus

Class: Bacterial outer membrane biogenesis. Proteins placed by automatic annotation (unreviewed entries).

Member: UDP-3-O-(3-hydroxymyristoyl)glucosamine N-acyltransferase (EC 2.3.1.191). Genes: lpxD (SAMN05660226_03863, A0A1T5FA10)
  a UDP-3-O-[(3R)-3-hydroxyacyl]-alpha-D-glucosamine + a (3R)-hydroxyacyl-[ACP] = a UDP-2-N,3-O-bis[(3R)-3-hydroxyacyl]-alpha-D-glucosamine + holo-[ACP] + H(+) [RHEA:53836]
